XMP biosynthesis via de novo pathway in Thermosulfuriphilus ammonigenes

Class: Purine metabolism. Proteins placed by automatic annotation (unreviewed entries).

Sub-pathway: XMP from IMP
Step 1 of 1: IMP dehydrogenase (EC 1.1.1.205). Genes: guaB (G4V39_10825, A0A6G7PYP4)
  IMP + NAD(+) + H2O = XMP + NADH + H(+) [RHEA:11708]
